Non-phosphorylated Entner-Doudoroff pathway in Shewanella oneidensis MR-1

Genome GCF_000146165.2 (Gammaproteobacteria); 6 of 11 orthologous groups present.

- Gdh, Glucose 1-dehydrogenase (COG1063; EC 1.1.1.47): SO_RS21720 (WP_011074264.1, 341 aa)
  (1) D-glucose + NADP(+) = D-glucono-1,5-lactone + NADPH + H(+). (2) D-glucose + NAD(+) = D-glucono-1,5-lactone + NADH + H(+)
- Gld, Glucose 1-dehydrogenase (COG2303; EC 1.1.5.9): SO_RS04145 (WP_011071171.1, 533 aa)
  a quinone + D-glucose = D-glucono-1,5-lactone + a quinol
- Gnl, Gluconolactonase (COG3386; EC 3.1.1.17): SO_RS09045 (WP_011072052.1, 386 aa)
  D-glucono-1,5-lactone + H2O = D-gluconate + H(+)
- CutA, Glyceraldehyde dehydrogenase large chain (COG1529; EC 1.2.99.8): SO_RS14140 (WP_011072947.1, 748 aa)
  D-glyceraldehyde + A + H2O = (R)-glycerate + AH2 + H(+)
- CutC, Glyceraldehyde dehydrogenase small chain (COG2080; EC 1.2.99.8): SO_RS14145 (WP_011072948.1, 164 aa)
  D-glyceraldehyde + A + H2O = (R)-glycerate + AH2 + H(+)
- GarK, Glycerate 2-kinase (COG1929; EC 2.7.1.165): SO_RS08115 (WP_011071895.1, 384 aa)
  (R)-glycerate + ATP = (2R)-2-phosphoglycerate + ADP + H(+)
Not found in this genome: GntK (COG3265), GntF (COG1070), Gad (COG4948), CutB (COG1319), GckA (COG2379)
